MapMan bin: Protein translocation > chloroplast > thylakoid membrane Sec1 translocation system > component SecE1
Species: Vanilla planifolia
Database: MapMan bin assignment (PLAZA 5.0)
Identifier: 23.1.5.3
Parent bin: Protein translocation > chloroplast > thylakoid membrane Sec1 translocation system

Genes assigned to this bin (1):
- HPP92_010419
